FMN biosynthesis in Streptomyces caelestis

Class: Cofactor biosynthesis. Proteins placed by automatic annotation (unreviewed entries).

Sub-pathway: FMN from riboflavin (ATP route)
Step 1 of 1: riboflavin kinase (EC 2.7.1.26); FAD synthase (EC 2.7.7.2). Genes: ADK41_26265 (A0A0M8QFJ9), HDA41_005838 (A0A7W9H9N1)
  riboflavin + ATP = FMN + ADP + H(+) [RHEA:14357]
  FMN + ATP + H(+) = FAD + diphosphate [RHEA:17237]
